# Coenzyme metabolism > iron-sulfur cluster assembly machinery > plastidial SUF system > transfer phase > assembly factor (IBA57)

Organism: Daucus carota
Source: MapMan bin assignment (PLAZA 5.0)

Genes assigned to this bin (1):
- DCAR_006702

Identifier: 7.11.1.2.4
Parent bin: Coenzyme metabolism > iron-sulfur cluster assembly machinery > plastidial SUF system > transfer phase
